# Caprolactam degradation - Paraburkholderia sabiae
KEGG pathway psaa00930
Organism: Paraburkholderia sabiae (Prokaryotes > Bacteria > Betaproteobacteria > Paraburkholderia)
Derived from the reference map by orthology, which does not show that the pathway is active here.
Class: Metabolism > Xenobiotics biodegradation and metabolism

Reactions:
* epsilon-Caprolactone => 6-Hydroxyhexanoic acid. epsilon-Caprolactone + H2O <=> 6-Hydroxyhexanoic acid (R03751, EC 3.1.1.17). Catalysed by gluconolactonase: QEN71_18015.
* 6-Hydroxyhexanoic acid => Adipate semialdehyde. 6-Hydroxyhexanoic acid + NADP+ <=> Adipate semialdehyde + NADPH + H+ (R05231, EC 1.1.1.2). Catalysed by alcohol dehydrogenase (NADP+): QEN71_19855.
* Adipyl-CoA => 5-Carboxy-2-pentenoyl-CoA. Adipyl-CoA + FAD <=> 5-Carboxy-2-pentenoyl-CoA + FADH2 (R06943, EC 1.3.99.-). Catalysed by acyl-CoA dehydrogenase: QEN71_13520.
* 5-Carboxy-2-pentenoyl-CoA => (3S)-3-Hydroxyadipyl-CoA. 5-Carboxy-2-pentenoyl-CoA + H2O <=> (3S)-3-Hydroxyadipyl-CoA (R06942, EC 4.2.1.17). Catalysed by enoyl-CoA hydratase: QEN71_27490.

Compounds on the reference map, across all species:
Cyclohexanone; Cyclohexylamine; Cyclohexanol; 2-Hydroxycyclohexan-1-one; N-(6-Aminohexanoyl)-6-aminohexanoate; epsilon-Caprolactone; 3-Oxoadipyl-CoA; 6-Aminohexanoate; Cyclohexylsulfamate; 6-Hydroxyhexan-6-olide; trans-1,2-Cyclohexanediol; 1,8-Diazacyclotetradecane-2,9-dione; Adipate semialdehyde; 6-Hydroxyhexanoic acid; Adipate; Cyclohexane-1,2-dione; epsilon-Caprolactam; Cyclohexane; N-Cyclohexylformamide; Cyclohexyl isocyanide; cis-1,2-Cyclohexanediol; Adipyl-CoA; 5-Carboxy-2-pentenoyl-CoA; (3S)-3-Hydroxyadipyl-CoA; [N-(6-Aminohexanoyl)]n; 6-Aminohexanoate cyclic oligomer

Related pathways:
* Benzoate degradation
